One subsystem of EMBL GEMs Streptococcus macacae NCTC 11558, a genome-scale metabolic model of Streptococcus macacae NCTC 11558: 9 reactions and 9 genes.
The model file names no subsystems; reactions are grouped by the subsystem or pathway that their identifiers have in BiGG, VMH, KEGG or MetaCyc, so a group may be only a fragment of its pathway.

- NADP+ + D-Serine <-> 2-Aminomalonate semialdehyde + H+ + NADPH in the cytosol. D-serine dehydrogenase, no gene assigned.
- NADP+ + L-Serine <-> 2-Aminomalonate semialdehyde + H+ + NADPH in the cytosol. L-serine dehydrogenase (EC 1.1.1.276), encoded by WP_003082428.1.
- ATP + (R)-Glycerate -> D-Glycerate 2-phosphate + ADP + H+ in the cytosol. Glycerate kinase (EC 2.7.1.31), encoded by WP_003079732.1.
- 3-Phospho-D-glycerate + NAD+ -> 3-Phosphohydroxypyruvate + H+ + NADH in the cytosol. Phosphoglycerate dehydrogenase (EC 1.1.1.95), encoded by WP_003082471.1.
- 3-Phosphohydroxypyruvate + L-Glutamate -> 2-Oxoglutarate + O-Phospho-L-serine in the cytosol. Phosphoserine transaminase (EC 2.6.1.52), encoded by WP_003080171.1.
- H2O + O-Phospho-L-serine -> Phosphate + L-Serine in the cytosol. Phosphoserine phosphatase (L-serine) (EC 3.1.3.3), encoded by WP_003079913.1 or WP_003080174.1.
- L-Serine + 5,6,7,8-Tetrahydrofolate <-> Glycine + H2O + 5,10-Methylenetetrahydrofolate in the cytosol. Glycine hydroxymethyltransferase, reversible (EC 2.1.2.1), encoded by WP_003082261.1.
- H2O + O2 + Sarcosine -> Formaldehyde + Glycine + Hydrogen peroxide in the cytosol. Sarcosine oxidase (EC 1.5.3.1), encoded by WP_003082327.1.
- NAD+ + L-Threonine -> L-2-Amino-3-oxobutanoate + H+ + NADH in the cytosol. L-threonine dehydrogenase (EC 1.1.1.103), encoded by WP_003081111.1.

Genes: WP_003082261.1, WP_003079732.1, WP_003082428.1, WP_003082471.1, WP_003080171.1, WP_003079913.1, WP_003080174.1, WP_003082327.1, WP_003081111.1

Subsystem: Glycine and Serine Metabolism